One carbon pool by folate - Vibrio sabulosilitoris MAO6
KEGG pathway vsb00670
Organism: Vibrio sabulosilitoris MAO6
The steps and any description are KEGG's general ones. This genome's genes are matched to them by orthology.
Only part of this genome's gene assignments is listed here.
Class: Metabolism > Metabolism of cofactors and vitamins

## Reactions
L-Methionine => S-Adenosyl-L-methionine. Orthophosphate + Diphosphate + S-Adenosyl-L-methionine <=> ATP + L-Methionine + H2O (R00177, EC 2.5.1.6). Catalysed by S-adenosylmethionine synthetase: metK (MAO6_00350).
Tetrahydrofolate <=> 5,10-Methylenetetrahydrofolate. [Protein]-S8-aminomethyldihydrolipoyllysine + Tetrahydrofolate <=> Dihydrolipoylprotein + 5,10-Methylenetetrahydrofolate + Ammonia (R04125, EC 2.1.2.10). Catalysed by glycine cleavage system T protein (aminomethyltransferase): gcvT (MAO6_42780).
5,10-Methenyltetrahydrofolate => Folinic acid. Folinic acid <=> 5,10-Methenyltetrahydrofolate + H2O (R02300, EC 2.1.2.10). Catalysed by glycine cleavage system T protein (aminomethyltransferase): gcvT.
10-Formyltetrahydrofolate => Tetrahydrofolate. 10-Formyltetrahydrofolate + H2O <=> Formate + Tetrahydrofolate (R00944, EC 3.5.1.10). Catalysed by formyltetrahydrofolate deformylase: purU (MAO6_14540).
10-Formyltetrahydrofolate <=> Tetrahydrofolate. 10-Formyltetrahydrofolate + 1-(5'-Phosphoribosyl)-5-amino-4-imidazolecarboxamide <=> Tetrahydrofolate + 1-(5'-Phosphoribosyl)-5-formamido-4-imidazolecarboxamide (R04560, EC 2.1.2.3). Catalysed by phosphoribosylaminoimidazolecarboxamide formyltransferase / IMP cyclohydrolase: purH (MAO6_01870).

## Other genes on the map
MAO6_06240: dihydrolipoyl dehydrogenase [K00382; EC 1.8.1.4]
lpdA_1 (MAO6_08590): dihydrolipoyl dehydrogenase [K00382; EC 1.8.1.4]
